One subsystem of AGORA2 Citrobacter amalonaticus YG8, a genome-scale metabolic model of Citrobacter amalonaticus YG8, version 2.01: 7 reactions and 8 genes.

- Acetyl-CoA + L-glutamate => N-acetyl-L-glutamate(2-) + CoA + H+ in the cytosol. N-acetylglutamate synthase (EC 2.3.1.1), encoded by Citrobacter_amalonaticus_YG8__.RAST.CDS.2755.
- N(2)-acetyl-L-ornithine + H2O <=> Acetate + Ornithine in the cytosol. Acetylornithine deacetylase, reversible (EC 3.5.1.14, 3.5.1.16), encoded by Citrobacter_amalonaticus_YG8__.RAST.CDS.1148.
- Carbamoyl phosphate + Ornithine <=> L-citrulline + H+ + phosphate in the cytosol. ornithine carbamoyltransferase (EC 2.1.3.3), encoded by Citrobacter_amalonaticus_YG8__.RAST.CDS.2445 or Citrobacter_amalonaticus_YG8__.RAST.CDS.2451.
- H+ + Ornithine => CO2 + Putrescine in the cytosol. Ornithine Decarboxylase (EC 4.1.1.17), encoded by Citrobacter_amalonaticus_YG8__.RAST.CDS.3879 or Citrobacter_amalonaticus_YG8__.RAST.CDS.3510.
- S-Adenosylmethioninamine + Putrescine => 5-Methylthioadenosine + H+ + Spermidine in the cytosol. Spermidine Synthase (EC 2.5.1.16), encoded by Citrobacter_amalonaticus_YG8__.RAST.CDS.3307.
- 2-acetamido-5-oxopentanoate + NADP+ + phosphate <=> N-acetyl-L-gamma-glutamyl phosphate(3-) + H+ + NADPH in the cytosol. N-acetyl-g-glutamyl-phosphate reductase (EC 1.2.1.38), encoded by Citrobacter_amalonaticus_YG8__.RAST.CDS.1147.
- L-Glutamate 5-semialdehyde => 1-Pyrroline-5-carboxylate + H2O + H+ in the cytosol. L-Glutamate 5-Semialdehyde Dehydratase (Spontaneous), no gene assigned.

Genes: Citrobacter_amalonaticus_YG8__.RAST.CDS.2755, Citrobacter_amalonaticus_YG8__.RAST.CDS.1148, Citrobacter_amalonaticus_YG8__.RAST.CDS.1147, Citrobacter_amalonaticus_YG8__.RAST.CDS.2445, Citrobacter_amalonaticus_YG8__.RAST.CDS.2451, Citrobacter_amalonaticus_YG8__.RAST.CDS.3879, Citrobacter_amalonaticus_YG8__.RAST.CDS.3510, Citrobacter_amalonaticus_YG8__.RAST.CDS.3307

Subsystem: Urea cycle